Pathway: Phagosome - Phaenicophaeus curvirostris (chestnut-breasted malkoha)
KEGG pathway pcur04145
Organism: Phaenicophaeus curvirostris (chestnut-breasted malkoha) (Eukaryotes > Animals > Birds > other Neoaves)
Derived from the reference map by orthology, which does not show that the pathway is active here.
Only part of this genome's gene assignments is listed here.
Class: Cellular Processes > Transport and catabolism

[Interactions and regulation (reference wiring, genes placed by orthology)]
The complex of EEA1 + RAB5A/RAB5B/RAB5C binds PIK3C3.
The complex of DYNC1H1/DYNC1I1/DYNC1I2 + RAB7A/RAB7B + RILP binds TUBB6 group (TUBB6, TUBB3, TUBB1, TUBB4B, 138718886 [TUBB], 138718889 [TUBB], 138734375 [TUBB]).

[Genes]
PIK3C3 (138733089): phosphatidylinositol 3-kinase [K00914; EC 2.7.1.137]
PIKFYVE (138722616): 1-phosphatidylinositol-3-phosphate 5-kinase [K00921; EC 2.7.1.150]
PIK3CA (138724704): phosphatidylinositol-4,5-bisphosphate 3-kinase catalytic subunit alpha/beta/delta [K00922; EC 2.7.1.153]
PIK3CB (138724960): phosphatidylinositol-4,5-bisphosphate 3-kinase catalytic subunit alpha/beta/delta [K00922; EC 2.7.1.153]
PIK3CD (138729995): phosphatidylinositol-4,5-bisphosphate 3-kinase catalytic subunit alpha/beta/delta [K00922; EC 2.7.1.153]
CTSB (138717258): cathepsin B [K01363; EC 3.4.22.1]
138731885: cathepsin L [K01365; EC 3.4.22.15]
CTSL (138733181): cathepsin L [K01365; EC 3.4.22.15]
CTSS (138732075): cathepsin S [K01368; EC 3.4.22.27]
CTSK (138732147): cathepsin K [K01371; EC 3.4.22.38]
DNM3 (138723419): dynamin 1/3 [K01528; EC 3.6.5.5]
DNM1 (138729414): dynamin 1/3 [K01528; EC 3.6.5.5]
ATP6V1H (138719123): V-type H+-transporting ATPase subunit H [K02144]
ATP6V0D2 (138719239): V-type H+-transporting ATPase subunit d [K02146]
ATP6V0D1 (138726457): V-type H+-transporting ATPase subunit d [K02146]
ATP6V1B1 (138720443): V-type H+-transporting ATPase subunit B [K02147]
ATP6V1B2 (138731584): V-type H+-transporting ATPase subunit B [K02147]
ATP6V1C2 (138717161): V-type H+-transporting ATPase subunit C [K02148]
ATP6V1C1 (138719317): V-type H+-transporting ATPase subunit C [K02148]
ATP6V1D (138721274): V-type H+-transporting ATPase subunit D [K02149]
ATP6V1E1 (138722932): V-type H+-transporting ATPase subunit E [K02150]
ATP6V1F (138734571): V-type H+-transporting ATPase subunit F [K02151]
ATP6V1G3 (138723479): V-type H+-transporting ATPase subunit G [K02152]
ATP6V1G1 (138729259): V-type H+-transporting ATPase subunit G [K02152]
ATP6V0E2 (138724188): V-type H+-transporting ATPase subunit e [K02153]
ATP6V0E1 (138726875): V-type H+-transporting ATPase subunit e [K02153]
TCIRG1 (138720845): V-type H+-transporting ATPase subunit a [K02154]
ATP6V0A4 (138721594): V-type H+-transporting ATPase subunit a [K02154]
ATP6V0A2 (138728130): V-type H+-transporting ATPase subunit a [K02154]
ATP6V0A1 (138731186): V-type H+-transporting ATPase subunit a [K02154]
PIK3R3 (138723687): phosphoinositide-3-kinase regulatory subunit alpha/beta/delta [K02649]
PIK3R2 (138731824): phosphoinositide-3-kinase regulatory subunit alpha/beta/delta [K02649]
PIK3R1 (138733511): phosphoinositide-3-kinase regulatory subunit alpha/beta/delta [K02649]
ATP6V0B (138723679): V-type H+-transporting ATPase 21kDa proteolipid subunit [K03661]
C3 (138733990): complement component 3 [K03990]
CFTR (138717452): cystic fibrosis transmembrane conductance regulator [K05031; EC 5.6.1.6]
138720198: toll-like receptor 1 [K05398]
138725623: actin beta/gamma 1 [K05692]
ACTB (138727791): actin beta/gamma 1 [K05692]
ACTG1 (138728678): actin beta/gamma 1 [K05692]
ITGB1 (138721863): integrin beta 1 [K05719]
SYK (138733043): spleen tyrosine kinase [K05855; EC 2.7.10.2]
CD36 (138731250): CD36 antigen [K06259]
ITGB2 (138722555): integrin beta 2 [K06464]
ITGA2 (138733373): integrin alpha 2 [K06481]
ITGAV (138722394): integrin alpha V [K06487]
ITGB3 (138731191): integrin beta 3 [K06493]
LAMP2 (138726160): lysosomal-associated membrane protein 1/2 [K06528]
LAMP1 (138731812): lysosomal-associated membrane protein 1/2 [K06528]
138734056: C-type lectin domain family 4 member L/M [K06563]
ITGB5 (138722820): integrin beta 5 [K06588]
SEC61G (138722045): protein transport protein SEC61 subunit gamma and related proteins [K07342]
138718886: tubulin beta [K07375]
138718889: tubulin beta [K07375]
TUBB6 (138719000): tubulin beta [K07375]
TUBB3 (138726723): tubulin beta [K07375]
TUBB1 (138728483): tubulin beta [K07375]
TUBB4B (138729137): tubulin beta [K07375]
138734375: tubulin beta [K07375]
RAC2 (138720287): Ras-related C3 botulinum toxin substrate 2 [K07860]
RAB27A (138725844): Ras-related protein Rab-27A [K07885]
RAB5A (138722226): Ras-related protein Rab-5A [K07887]
RAB5B (138732872): Ras-related protein Rab-5B [K07888]
RAB5C (138731219): Ras-related protein Rab-5C [K07889]
RAB7A (138725364): Ras-related protein Rab-7A [K07897; EC 3.6.5.2]
RAB7B (138730598): Ras-related protein Rab-7B [K07898]
CYBA (138726431): cytochrome b-245, alpha polypeptide [K08009]
NCF2 (138723372): neutrophil cytosolic factor 2 [K08010]
CALR (138734664): calreticulin [K08057]
PIK3R4 (138722138): phosphoinositide-3-kinase, regulatory subunit 4 [K08333; EC 2.7.11.1]
BECN1 (138731380): beclin [K08334]
ATG7 (138725147): ubiquitin-like modifier-activating enzyme ATG7 [K08337]
GABARAPL1 (138723788): GABA(A) receptor-associated protein [K08341]
GABARAPL2 (138726824): GABA(A) receptor-associated protein [K08341]
ATG4C (138723045): cysteine protease ATG4 [K08342; EC 3.4.22.-]
ATG4B (138724876): cysteine protease ATG4 [K08342; EC 3.4.22.-]
ATG4A (138726097): cysteine protease ATG4 [K08342; EC 3.4.22.-]
ATG3 (138726164): ubiquitin-like-conjugating enzyme ATG3 [K08343]
STX7 (138717904): syntaxin 7 [K08488]
STX18 (138720268): syntaxin 18 [K08492]
SNAP23 (138721250): synaptosomal-associated protein 23 [K08508]
VAMP7 (138726285): vesicle-associated membrane protein 7 [K08515]
SEC22B (138723437): vesicle transport protein SEC22 [K08517]
SEC61B (138718767): protein transport protein SEC61 subunit beta [K09481]
138720022: toll-like receptor 2 type-1 [K10159]
138732034: toll-like receptor 2 [K10159]
DYNC1H1 (138721578): dynein cytoplasmic 1 heavy chain [K10413]
DYNC1I1 (138721999): dynein cytoplasmic 1 intermediate chain [K10415]
DYNC1I2 (138722678): dynein cytoplasmic 1 intermediate chain [K10415]
DYNC2LI1 (138718283): dynein cytoplasmic 2 light intermediate chain [K10417]
DYNLL1 (138727880): dynein light chain LC8-type [K10418]
DYNLL2 (138729517): dynein light chain LC8-type [K10418]
DYNLRB1 (138728435): dynein light chain roadblock-type [K10419]
DYNLT1 (138717979): dynein light chain Tctex-type 1/3 [K10420]
DYNLT3 (138729220): dynein light chain Tctex-type 1/3 [K10420]
DCTN3 (138733589): dynactin 3 [K10425]
DCTN4 (138726936): dynactin 4 [K10426]
DCTN5 (138727494): dynactin 5 [K10427]
DCTN6 (138719534): dynactin 6 [K10428]
MAP1LC3B (138726411): microtubule-associated protein 1 light chain [K10435]
MAP1LC3A (138728434): microtubule-associated protein 1 light chain [K10435]
SEC61A1 (138725358): protein transport protein SEC61 subunit alpha [K10956]
SEC61A2 (138728059): protein transport protein SEC61 subunit alpha [K10956]
ANPEP (138725611): aminopeptidase N [K11140; EC 3.4.11.2]
HGS (138728796): hepatocyte growth factor-regulated tyrosine kinase substrate [K12182]
EEA1 (138719098): early endosome antigen 1 [K12478]
NOS1 (138727940): nitric-oxide synthase, brain [K13240; EC 1.14.13.39]
138724796: vesicle-associated membrane protein 2 [K13504]
STX12 (138730255): syntaxin 12/13 [K13813]
RILP (138729706): Rab-interacting lysosomal protein [K13883]
SCARB1 (138728205): scavenger receptor class B, member 1 [K13885]
ACTR10 (138720548): actin-related protein 10 [K16576]
THBS1 (138721289): thrombospondin 1 [K16857]
ATG16L1 (138724929): autophagy-related protein 16-1 [K17890]
RUBCN (138724931): run domain Beclin-1 interacting and cysteine-rich containing protein [K19330]
RABGEF1 (138729597): Rab5 GDP/GTP exchange factor [K20131]
OSBPL1A (138719073): oxysterol-binding protein-related protein 1/2 [K20174]
OSBPL2 (138728576): oxysterol-binding protein-related protein 1/2 [K20174]
VPS11 (138730969): vacuolar protein sorting-associated protein 11 [K20179]
VPS16 (138720466): vacuolar protein sorting-associated protein 16 [K20180]
VPS18 (138721102): vacuolar protein sorting-associated protein 18 [K20181]
VPS33A (138727949): vacuolar protein sorting-associated protein 33A [K20182]
VPS39 (138721197): Vam6/Vps39-like protein vacuolar protein sorting-associated protein 39 [K20183]
VPS41 (138722060): vacuolar protein sorting-associated protein 41 [K20184]
MON1A (138725150): vacuolar fusion protein MON1 [K20195]
UVRAG (138735344): UV radiation resistance-associated gene protein [K21249]
CYBB (138729226): NADPH oxidase 2 [K21421; EC 1.-.-.-]
HVCN1 (138728088): voltage-gated hydrogen channel 1 [K22644]
DNM2 (138734656): dynamin 2 [K23484; EC 3.6.5.5]
138728357: bactericidal permeability-increasing protein [K25374]
CCZ1 (138727438): vacuolar fusion protein CCZ1, animal type [K27045]
GAPVD1 (138729331): GTPase-activating protein and VPS9 domain-containing protein 1 [K27566]
